Asparagine biosynthesis in Methanogenium organophilum DSM 3596

Genome GCF_026684035.1 (Euryarchaeota); 1 of 2 orthologous groups present.

- AsnB, Asparagine synthetase B (glutamine-hydrolyzing) (COG0367; EC 6.3.5.4): OU421_RS09395 (WP_268185840.1, 328 aa), OU421_RS12370 (WP_268186408.1, 556 aa)
  L-aspartate + L-glutamine + ATP + H2O = L-asparagine + L-glutamate + AMP + diphosphate + H(+)
Not found in this genome: AsnA (COG2502)
